Organism: Salix purpurea
Source: PlantRegMap
Method: promoter motif matches that lie in conserved elements or pass the FunTFBS conservation filter

Targets with a functional binding site (FunTFBS) (160):
SapurV1A.0003s0450, SapurV1A.0004s0230, SapurV1A.0004s1300, SapurV1A.0006s0220, SapurV1A.0006s1250, SapurV1A.0006s1550, SapurV1A.0007s0940, SapurV1A.0010s1070, SapurV1A.0013s0810, SapurV1A.0015s1020, SapurV1A.0015s1030, SapurV1A.0017s0520, SapurV1A.0019s1040, SapurV1A.0025s0840, SapurV1A.0029s0600, SapurV1A.0039s0270, SapurV1A.0039s0680, SapurV1A.0041s0260, SapurV1A.0041s0420, SapurV1A.0041s0800, SapurV1A.0043s0170, SapurV1A.0045s0380, SapurV1A.0050s0500, SapurV1A.0051s0400, SapurV1A.0051s0410,
SapurV1A.0052s0110, SapurV1A.0052s0690, SapurV1A.0053s0680, SapurV1A.0054s0320, SapurV1A.0057s0090, SapurV1A.0068s0060, SapurV1A.0068s0740, SapurV1A.0069s0420, SapurV1A.0072s0470, SapurV1A.0079s0400, SapurV1A.0080s0040, SapurV1A.0080s0410, SapurV1A.0084s0360, SapurV1A.0084s0380, SapurV1A.0086s0300, SapurV1A.0090s0560, SapurV1A.0092s0060, SapurV1A.0096s0290, SapurV1A.0099s0100, SapurV1A.0101s0240, SapurV1A.0105s0390, SapurV1A.0107s0340, SapurV1A.0108s0340, SapurV1A.0114s0030, SapurV1A.0114s0390,
SapurV1A.0123s0220, SapurV1A.0125s0150, SapurV1A.0127s0090, SapurV1A.0134s0250, SapurV1A.0137s0090, SapurV1A.0141s0260, SapurV1A.0143s0210, SapurV1A.0147s0490, SapurV1A.0149s0160, SapurV1A.0155s0170, SapurV1A.0162s0310, SapurV1A.0162s0390, SapurV1A.0172s0150, SapurV1A.0183s0070, SapurV1A.0184s0310, SapurV1A.0191s0260, SapurV1A.0199s0010, SapurV1A.0205s0260, SapurV1A.0208s0130, SapurV1A.0213s0160, SapurV1A.0222s0130, SapurV1A.0226s0270, SapurV1A.0236s0230, SapurV1A.0243s0490, SapurV1A.0245s0080,
SapurV1A.0247s0100, SapurV1A.0260s0120, SapurV1A.0263s0370, SapurV1A.0267s0180, SapurV1A.0276s0250, SapurV1A.0279s0360, SapurV1A.0281s0130, SapurV1A.0281s0260, SapurV1A.0294s0160, SapurV1A.0296s0090, SapurV1A.0296s0100, SapurV1A.0306s0130, SapurV1A.0311s0230, SapurV1A.0321s0100, SapurV1A.0326s0340, SapurV1A.0329s0160, SapurV1A.0345s0340, SapurV1A.0350s0190, SapurV1A.0353s0100, SapurV1A.0354s0210, SapurV1A.0358s0020, SapurV1A.0361s0290, SapurV1A.0367s0340, SapurV1A.0378s0250, SapurV1A.0382s0210,
SapurV1A.0420s0290, SapurV1A.0438s0160, SapurV1A.0460s0050, SapurV1A.0463s0060, SapurV1A.0464s0150, SapurV1A.0477s0310, SapurV1A.0486s0140, SapurV1A.0496s0050, SapurV1A.0500s0080, SapurV1A.0518s0290, SapurV1A.0532s0130, SapurV1A.0542s0090, SapurV1A.0542s0220, SapurV1A.0557s0130, SapurV1A.0557s0220, SapurV1A.0557s0230, SapurV1A.0584s0050, SapurV1A.0615s0060, SapurV1A.0615s0200, SapurV1A.0660s0170, SapurV1A.0670s0160, SapurV1A.0678s0080, SapurV1A.0685s0020, SapurV1A.0710s0120, SapurV1A.0733s0010,
SapurV1A.0795s0080, SapurV1A.0806s0030, SapurV1A.0818s0030, SapurV1A.0878s0090, SapurV1A.0879s0060, SapurV1A.0881s0100, SapurV1A.0888s0030, SapurV1A.0960s0100, SapurV1A.0960s0110, SapurV1A.0976s0190, SapurV1A.0985s0080, SapurV1A.0988s0050, SapurV1A.1030s0120, SapurV1A.1106s0040, SapurV1A.1114s0110, SapurV1A.1124s0150, SapurV1A.1134s0020, SapurV1A.1203s0020, SapurV1A.1211s0050, SapurV1A.1249s0100, SapurV1A.1304s0060, SapurV1A.1523s0060, SapurV1A.1523s0070, SapurV1A.1775s0010, SapurV1A.2398s0010,
SapurV1A.2463s0030, SapurV1A.2473s0010, SapurV1A.2497s0010, SapurV1A.2666s0030, SapurV1A.2897s0030, SapurV1A.2926s0020, SapurV1A.2954s0020, SapurV1A.3006s0010, SapurV1A.3102s0020, SapurV1A.3839s0010

Targets with a motif in a conserved element (287):
SapurV1A.0418s0250, SapurV1A.0736s0050, SapurV1A.1128s0010, SapurV1A.0573s0210, SapurV1A.0037s0190, SapurV1A.0112s0090, SapurV1A.1814s0020, SapurV1A.0225s0170, SapurV1A.0046s0160, SapurV1A.0721s0010, SapurV1A.0836s0110, SapurV1A.0122s0400, SapurV1A.1061s0060, SapurV1A.0909s0010, SapurV1A.0006s1260, SapurV1A.0163s0300, SapurV1A.0176s0340, SapurV1A.0729s0070, SapurV1A.0312s0190, SapurV1A.0511s0140, SapurV1A.1203s0010, SapurV1A.0101s0020, SapurV1A.0018s0460, SapurV1A.0262s0370, SapurV1A.0893s0070,
SapurV1A.0077s0100, SapurV1A.0275s0100, SapurV1A.1023s0080, SapurV1A.0416s0120, SapurV1A.0101s0460, SapurV1A.0083s0150, SapurV1A.0662s0040, SapurV1A.1271s0090, SapurV1A.0107s0300, SapurV1A.0034s0310, SapurV1A.0001s2050, SapurV1A.1350s0040, SapurV1A.0963s0090, SapurV1A.0095s0500, SapurV1A.0347s0100, SapurV1A.0860s0140, SapurV1A.0206s0050, SapurV1A.0009s0390, SapurV1A.0049s0200, SapurV1A.0350s0200, SapurV1A.0053s0560, SapurV1A.0184s0220, SapurV1A.0072s0570, SapurV1A.0112s0260, SapurV1A.0604s0190,
SapurV1A.0263s0250, SapurV1A.2273s0040, SapurV1A.0791s0120, SapurV1A.0379s0160, SapurV1A.0186s0530, SapurV1A.0231s0130, SapurV1A.0875s0050, SapurV1A.1636s0010, SapurV1A.0048s0740, SapurV1A.0019s0900, SapurV1A.0289s0280, SapurV1A.0039s0360, SapurV1A.0087s0130, SapurV1A.0370s0020, SapurV1A.0213s0440, SapurV1A.0858s0110, SapurV1A.0197s0190, SapurV1A.0486s0210, SapurV1A.0003s0420, SapurV1A.0214s0300, SapurV1A.0619s0110, SapurV1A.0824s0080, SapurV1A.1148s0080, SapurV1A.1998s0040, SapurV1A.0262s0150,
SapurV1A.0001s0490, SapurV1A.1098s0050, SapurV1A.0099s0070, SapurV1A.3917s0010, SapurV1A.0684s0130, SapurV1A.1243s0030, SapurV1A.4177s0010, SapurV1A.0266s0160, SapurV1A.0001s1410, SapurV1A.2954s0010, SapurV1A.0978s0030, SapurV1A.0033s0370, SapurV1A.0233s0370, SapurV1A.0077s0180, SapurV1A.0010s0640, SapurV1A.0061s0150, SapurV1A.2621s0030, SapurV1A.0230s0100, SapurV1A.0134s0120, SapurV1A.0013s1010, SapurV1A.0006s0920, SapurV1A.0016s0600, SapurV1A.0017s0040, SapurV1A.1662s0020, SapurV1A.0708s0130,
SapurV1A.0314s0090, SapurV1A.1271s0120, SapurV1A.0102s0370, SapurV1A.0926s0030, SapurV1A.0594s0120, SapurV1A.0528s0050, SapurV1A.0652s0060, SapurV1A.1386s0030, SapurV1A.0277s0180, SapurV1A.3952s0010, SapurV1A.0625s0120, SapurV1A.0454s0100, SapurV1A.0262s0100, SapurV1A.0539s0270, SapurV1A.0010s0310, SapurV1A.0204s0160, SapurV1A.0261s0250, SapurV1A.0145s0180, SapurV1A.2209s0010, SapurV1A.1646s0020, SapurV1A.0008s0760, SapurV1A.0205s0360, SapurV1A.0128s0230, SapurV1A.0516s0050, SapurV1A.0845s0060,
SapurV1A.0152s0510, SapurV1A.0008s0920, SapurV1A.0196s0150, SapurV1A.3561s0010, SapurV1A.1120s0060, SapurV1A.0422s0150, SapurV1A.0032s0640, SapurV1A.0167s0020, SapurV1A.1214s0020, SapurV1A.3663s0010, SapurV1A.0237s0010, SapurV1A.0031s0010, SapurV1A.0123s0250, SapurV1A.0432s0100, SapurV1A.2103s0030, SapurV1A.0654s0070, SapurV1A.0041s0670, SapurV1A.0125s0260, SapurV1A.0681s0090, SapurV1A.0250s0130, SapurV1A.0930s0150, SapurV1A.0214s0060, SapurV1A.0836s0020, SapurV1A.0115s0140, SapurV1A.0006s1210,
SapurV1A.0850s0050, SapurV1A.0596s0190, SapurV1A.0072s0130, SapurV1A.0372s0250, SapurV1A.0744s0190, SapurV1A.0458s0080, SapurV1A.0132s0110, SapurV1A.0322s0100, SapurV1A.0561s0280, SapurV1A.0015s0260, SapurV1A.1657s0070, SapurV1A.0615s0070, SapurV1A.0376s0020, SapurV1A.0041s0400, SapurV1A.0093s0640, SapurV1A.0013s0520, SapurV1A.0919s0110, SapurV1A.0286s0140, SapurV1A.2273s0050, SapurV1A.0180s0260, SapurV1A.0657s0200, SapurV1A.0254s0060, SapurV1A.0155s0390, SapurV1A.0008s1110, SapurV1A.0016s0860,
SapurV1A.0007s0580, SapurV1A.3175s0020, SapurV1A.0571s0110, SapurV1A.0209s0300, SapurV1A.0204s0070, SapurV1A.0062s0300, SapurV1A.0459s0080, SapurV1A.0008s0580, SapurV1A.0088s0420, SapurV1A.2209s0020, SapurV1A.1072s0010, SapurV1A.0047s0250, SapurV1A.3077s0010, SapurV1A.0295s0380, SapurV1A.0003s0870, SapurV1A.1088s0050, SapurV1A.0021s0280, SapurV1A.0168s0220, SapurV1A.1875s0010, SapurV1A.1148s0070, SapurV1A.0340s0130, SapurV1A.0009s0810, SapurV1A.1287s0070, SapurV1A.1666s0050, SapurV1A.0007s1050,
SapurV1A.0638s0010, SapurV1A.0023s0130, SapurV1A.0230s0070, SapurV1A.0286s0150, SapurV1A.0280s0080, SapurV1A.0825s0160, SapurV1A.0281s0180, SapurV1A.0281s0310, SapurV1A.0036s0950, SapurV1A.0848s0020, SapurV1A.0061s0430, SapurV1A.0460s0180, SapurV1A.3966s0010, SapurV1A.0035s0810, SapurV1A.0104s0440, SapurV1A.0072s0220, SapurV1A.0103s0290, SapurV1A.0188s0060, SapurV1A.0277s0240, SapurV1A.0788s0160, SapurV1A.0306s0340, SapurV1A.0128s0180, SapurV1A.2735s0030, SapurV1A.3307s0010, SapurV1A.0326s0140,
SapurV1A.1083s0050, SapurV1A.0580s0060, SapurV1A.2229s0010, SapurV1A.1939s0040, SapurV1A.0155s0330, SapurV1A.0118s0540, SapurV1A.0373s0040, SapurV1A.0039s0370, SapurV1A.1044s0110, SapurV1A.0077s0050, SapurV1A.0418s0260, SapurV1A.0050s0410, SapurV1A.0055s0250, SapurV1A.0052s0580, SapurV1A.0411s0170, SapurV1A.0420s0190, SapurV1A.0117s0470, SapurV1A.0456s0180, SapurV1A.0154s0260, SapurV1A.1426s0030, SapurV1A.1102s0020, SapurV1A.0909s0090, SapurV1A.0620s0140, SapurV1A.1400s0020, SapurV1A.0482s0070,
SapurV1A.0516s0060, SapurV1A.2376s0010, SapurV1A.0421s0080, SapurV1A.0158s0180, SapurV1A.0213s0430, SapurV1A.0172s0300, SapurV1A.0206s0180, SapurV1A.0075s0130, SapurV1A.0858s0080, SapurV1A.1249s0090, SapurV1A.0243s0070, SapurV1A.0135s0520, SapurV1A.0096s0420, SapurV1A.0350s0220, SapurV1A.0005s0690, SapurV1A.0063s0300, SapurV1A.0954s0040, SapurV1A.0736s0180, SapurV1A.0437s0020, SapurV1A.0954s0110, SapurV1A.0117s0150, SapurV1A.0376s0140, SapurV1A.0048s0440, SapurV1A.0501s0150, SapurV1A.0616s0060,
SapurV1A.0010s1140, SapurV1A.2369s0040, SapurV1A.1030s0130, SapurV1A.0160s0130, SapurV1A.0289s0030, SapurV1A.0350s0230, SapurV1A.0029s0560, SapurV1A.3357s0020, SapurV1A.0037s0530, SapurV1A.0021s0270, SapurV1A.0001s1120, SapurV1A.0371s0370

Regulon: SapurV1A.0013s0770 targets
